Tetrahydrofolate interconversion in Candidatus Brevifilum fermentans

Class: One-carbon metabolism. Proteins placed by automatic annotation (unreviewed entries).

Member: methylenetetrahydrofolate reductase (NADH) (EC 1.5.1.54); methylenetetrahydrofolate reductase [NAD(P)H] (EC 1.5.1.20). Genes: CFX1CAM_1243 (A0A1Y6K603)
  (6S)-5-methyl-5,6,7,8-tetrahydrofolate + NAD(+) = (6R)-5,10-methylene-5,6,7,8-tetrahydrofolate + NADH + H(+) [RHEA:19821]
Member: formate--tetrahydrofolate ligase (EC 6.3.4.3). Genes: fhs (CFX1CAM_0631, A0A1Y6K2A4)
  (6S)-5,6,7,8-tetrahydrofolate + formate + ATP = (6R)-10-formyltetrahydrofolate + ADP + phosphate [RHEA:20221]
Member: methylenetetrahydrofolate dehydrogenase (NADP(+)) (EC 1.5.1.5); methenyltetrahydrofolate cyclohydrolase (EC 3.5.4.9). Genes: folD (CFX1CAM_0195, A0A1Y6K0U7)
  (6R)-5,10-methylene-5,6,7,8-tetrahydrofolate + NADP(+) = (6R)-5,10-methenyltetrahydrofolate + NADPH [RHEA:22812]
  (6R)-5,10-methenyltetrahydrofolate + H2O = (6R)-10-formyltetrahydrofolate + H(+) [RHEA:23700]
Other members. Genes: CFX1CAM_1785 (A0A1Y6K9Z4)
